Teichoic acid biosynthesis - Paraperibacillus marinus
KEGG pathway pmaf00552
Organism: Paraperibacillus marinus (Prokaryotes > Bacteria > Bacilli > Paraperibacillus)
Genes are placed on KEGG's reference pathway by orthology. The organism may not use every step.
Only part of this genome's gene assignments is listed here.
Class: Metabolism > Glycan biosynthesis and metabolism

[Reactions]
Phosphatidylglycerol + Glc2-DAG => GroP-Glc2DAG. Phosphatidylglycerol + Glc2-DAG <=> 1,2-Diacyl-sn-glycerol + GroP-Glc2DAG (R12900, EC 2.7.8.20). Catalysed by lipoteichoic acid synthase: V1498_06610.
Phosphatidylglycerol + GroP-Glc2DAG => Polyglycerolphosphate lipoteichoic acid. n Phosphatidylglycerol + GroP-Glc2DAG <=> n 1,2-Diacyl-sn-glycerol + Polyglycerolphosphate lipoteichoic acid (R12901). Catalysed by lipoteichoic acid synthase: V1498_06610.
Phosphatidylglycerol + GroP-Gal-Glc-DAG => Polyglycerolphosphate lipoteichoic acid. n Phosphatidylglycerol + GroP-Gal-Glc-DAG <=> n 1,2-Diacyl-sn-glycerol + Polyglycerolphosphate lipoteichoic acid (R12813). Catalysed by lipoteichoic acid synthase: V1498_06610.
